Sulfolobus islandicus rod-shaped virus 1
========================================

Carbohydrate-active enzymes of this genome, by CAZy family (locus or protein name [GenBank protein]).
Taxonomy ID: 157898
Lineage: Viruses; Adnaviria; Zilligvirae; Taleaviricota; Tokiviricetes; Ligamenvirales; Rudiviridae; Icerudivirus; Icerudivirus kverkfjoellense; Icerudivirus SIRV1
GlycosylTransferases (GT) in 2 proteins

GT4 (2): ORF335 [CAC93976.1]; ORF356 [CAC93991.1]